Pyridoxal phosphate biosynthesis in Limnoraphis sp. WC205

Genome GCA_022184905.1 (Cyanobacteriota); 3 of 8 orthologous groups present.

- dxs, Deoxyxylulose-5-phosphate synthase (COG1154; EC 2.2.1.7): KA714_06560 (MCG5057664.1, 635 aa)
- pdxA, 4-hydroxy-L-threonine phosphate dehydrogenase PdxA (COG1995; EC 1.1.1.262): KA714_15850 (MCG5059410.1, 345 aa)
- pdxJ, Pyridoxine 5'-phosphate synthase PdxJ (COG0854; EC 2.6.99.2): KA714_02760 (MCG5056945.1, 238 aa)
Not found in this genome: PdxB (COG1052), pdxK (COG2240), pdxH (COG0259), SNZ1 (COG0214), SNZ2 (COG0311)
